Clusters of the STRING functional association network
Organism: Felis catus

Mixed, incl. REKLES domain, and High mobility group protein HMGA: NAP1L1, ARID3C, SHPRH, PHTF2, ARID3A, TUT7, HMGA2, LIN28B, HMGA1, ARID3B
Mixed, incl. C-terminus of AA_permease, and SBF1/SBF2 domain: SLC7A11, ZBTB41, TEX9, KLHL36, PIN4, STEAP2, STEAP1, LOC101096635, ZDHHC7, CCDC14, CPNE3, CCDC112, TESK2, KIAA0513, ZKSCAN8, ENSFCAP00000033631, ENSFCAP00000051607, ENSFCAP00000053458, FAM92B, ENSFCAP00000054197, ENSFCAP00000054343, CNBD1, ENSFCAP00000056968, ENSFCAP00000057605, ENSFCAP00000058515, KIAA0753, ENSFCAP00000058686, ENSFCAP00000058978, SBF2
C-terminus of AA_permease, and Regulation of glutathione biosynthetic process: SLC7A11, ZBTB41, LOC101096635, CPNE3, TESK2, ZKSCAN8, ENSFCAP00000033631, ENSFCAP00000051607, ENSFCAP00000053458, ENSFCAP00000054197, ENSFCAP00000054343, CNBD1, ENSFCAP00000057605, ENSFCAP00000058515, ENSFCAP00000058686, ENSFCAP00000058978
C-terminus of AA_permease, and Copine: LOC101096635, CPNE3, TESK2, ENSFCAP00000033631, ENSFCAP00000053458, ENSFCAP00000054197, CNBD1, ENSFCAP00000057605, ENSFCAP00000058515, ENSFCAP00000058978
C-terminus of AA_permease, and Copine: LOC101096635, CPNE3, ENSFCAP00000054197, CNBD1, ENSFCAP00000058515
REKLES domain, and PHTF1/2, N-terminal: SHPRH, PHTF2, ARID3A, LIN28B, ARID3B
Regulation of glutathione biosynthetic process, and C-terminus of AA_permease: SLC7A11, ZBTB41, ZKSCAN8, ENSFCAP00000054343, ENSFCAP00000058686
Mixed, incl. SBF1/SBF2 domain, and Ferric reductase transmembrane component-like domain: TEX9, KLHL36, PIN4, STEAP2, STEAP1, ZDHHC7, CCDC14, CCDC112, KIAA0513, FAM92B, KIAA0753, SBF2
SBF1/SBF2 domain, and CBY1-interacting BAR domain-containing protein/FAM92: KLHL36, CCDC14, KIAA0513, FAM92B, SBF2
Inactivation of APC/C via direct inhibition of the APC/C complex, and Securin sister-chromatid separation inhibitor: CDC23, UBE2C, MAD1L1, CDC26, ESPL1, ANAPC2, ANAPC5, CDC16, BUB1, NEK2, BUB3, TTK, ANAPC7, ANAPC1, ENSFCAP00000026963, MAD2L1, CDC20, ANAPC16, ANAPC15, UBE2E2, FAM89A, ANAPC13, ANAPC4, FAM89B, ANAPC10, FZR1, ENSFCAP00000051627, CDC27, ENSFCAP00000053448, ENSFCAP00000053720, ENSFCAP00000053797, ENSFCAP00000054944, PTTG1, UBE2S, BUB1B
Mostly uncharacterized, incl. NDRG, and Shugoshin 1/2: RNF183, UBP1, DYRK2, FMO4, FATE1, HASPIN, M3X8U0_FELCA, BSPRY, SGO2, ENSFCAP00000026984, SLC31A2, NDRG3, ZNF544, ENSFCAP00000044794, LOC101086956, LOC101080879, HDHD3, CD4H9orf43, ENSFCAP00000059371, BZW1
Mostly uncharacterized, incl. Shugoshin 1/2, and Mff-like domain: RNF183, UBP1, DYRK2, FATE1, HASPIN, BSPRY, SGO2, SLC31A2, LOC101086956, CD4H9orf43, ENSFCAP00000059371, BZW1
Mixed, incl. BZW1/2, W2 domain, and Ctr copper transporter: UBP1, BSPRY, SLC31A2, CD4H9orf43, BZW1
NDRG, and Haloacid dehalogenase-like hydrolase: FMO4, M3X8U0_FELCA, NDRG3, ENSFCAP00000044794, HDHD3
Mostly uncharacterized, incl. Zinc finger, double-stranded RNA binding, and Mig-6 domain: GPR39, FAM214B, PRND, ABHD15, KLHL29, SPIN4, EFCAB5, RBM33, GREB1, TESPA1, PRTG, AKAP8, ARHGAP31, CDX2, ZDHHC19, DNAJC21, SPATA6, ADAM18, IGSF11, SH3RF3, TSPAN8, LRFN2, ZMAT4, ZHX3, ENPP2, TNK2, RNF34, DGKA, TM4SF4, C2CD5, ANKRD55, LOC101082294, TFCP2L1, TMEM87B, SMCO1, SPATA18, LUZP2, BTBD16, AIG1
Mostly uncharacterized, incl. Zinc finger, double-stranded RNA binding, and Mig-6 domain: GPR39, ABHD15, KLHL29, EFCAB5, RBM33, GREB1, TESPA1, PRTG, ARHGAP31, DNAJC21, ADAM18, IGSF11, SH3RF3, TSPAN8, LRFN2, ZMAT4, ZHX3, ENPP2, TNK2, RNF34, TM4SF4, TFCP2L1, AIG1
Mixed, incl. Mig-6 domain, and GREB1 N-terminal region: EFCAB5, GREB1, ARHGAP31, ADAM18, SH3RF3, ZMAT4, ZHX3, TNK2
Mostly uncharacterized, incl. FAR-17a/AIG1-like protein, and Regulation of oxygen metabolic process: GPR39, ABHD15, KLHL29, RBM33, TESPA1, DNAJC21, TSPAN8, ENPP2, RNF34, TM4SF4, AIG1
Mixed, incl. Estrous cycle, and L6 membrane: GPR39, ABHD15, KLHL29, TSPAN8, ENPP2, TM4SF4
Mixed, incl. FAR-17a/AIG1-like protein, and Regulation of oxygen metabolic process: RBM33, TESPA1, DNAJC21, RNF34, AIG1
Mostly uncharacterized, incl. SPATA6 family, and Atos-like, C-terminal: FAM214B, PRND, SPIN4, AKAP8, ZDHHC19, SPATA6, DGKA, C2CD5, ANKRD55, TMEM87B, SMCO1, SPATA18, LUZP2
Mixed, incl. Atos-like, C-terminal, and Diacylglycerol kinase N-terminus: FAM214B, SPIN4, DGKA, C2CD5, TMEM87B
Mixed, incl. Zinc finger C2H2 AKAP95-type, and Perinucleolar compartment: AKAP8, ZDHHC19, ANKRD55, SMCO1, LUZP2
Mostly uncharacterized, incl. Small integral membrane protein 15, and Reticulophagy: OR10A7, CCDC88C, SLC35F3, CDAN1, TEX264, ZNF804B, KMT5B, MTMR11, FBXO15, CLVS1, RETREG2, PRDM15, MAP3K12, COL28A1, SMIM15, LOC101101656, NSG2, ZSCAN25, DOCK7, STXBP5L, TPST1, EPB41L2, NAT8, FOXI2, TAFA1, LOC101081501, KIAA1324L, ZIC2, CALCOCO1, ZNF783, CCPG1, AKAP7, ENSFCAP00000060499
Mixed, incl. Small integral membrane protein 15, and EIG121-like: OR10A7, SLC35F3, CDAN1, ZNF804B, MTMR11, PRDM15, COL28A1, SMIM15, LOC101101656, NSG2, ZSCAN25, DOCK7, STXBP5L, TPST1, NAT8, LOC101081501, KIAA1324L, ZIC2, ZNF783
Mostly uncharacterized, incl. EIG121-like, and Peptidyl-tyrosine sulfation: OR10A7, SLC35F3, ZNF804B, MTMR11, COL28A1, NSG2, DOCK7, STXBP5L, TPST1, NAT8, KIAA1324L, ZIC2
Mixed, incl. EIG121-like, and Solute carrier family 35 member F3/F4: SLC35F3, ZNF804B, COL28A1, NAT8, KIAA1324L
Mixed, incl. Coiled-coil domain-containing protein 170-like, and Damage-control phosphatase ARMT1-like, metal-binding domain: RMND1, ARMT1, CCDC170, ZNF639, ZBTB2
Mixed, incl. Uncharacterised protein family UPF0542, and Zinc finger protein: CDAN1, PRDM15, LOC101101656, ZSCAN25, ZNF783
Mixed, incl. Reticulophagy, and Apical constriction: CCDC88C, TEX264, KMT5B, FBXO15, CLVS1, RETREG2, MAP3K12, EPB41L2, FOXI2, TAFA1, CALCOCO1, CCPG1, AKAP7, ENSFCAP00000060499
Mixed, incl. AKAP7 25 RNA ligase-like domain, and Mitogen-activated protein kinase kinase kinase 12/13: FBXO15, MAP3K12, EPB41L2, TAFA1, AKAP7
Mixed, incl. Apical constriction, and Suv4-20 family, animal: CCDC88C, KMT5B, CLVS1, FOXI2, ENSFCAP00000060499
Mixed, incl. Cul3-RING ubiquitin ligase complex, and CRAL-TRIO lipid binding domain superfamily: BEND6, RNF152, L3MBTL1, KLHL22, LZTR1, PDCD4, ZNRF1, RECK, CYB561A3, KLHL8, CAMK1, ZNF277, IPP, KLHL18, KLHL24, LRRC58, LOC101081981, GPR160, TNFAIP1, ZBTB12, KCTD13, BNIPL, ENSFCAP00000029776, CASKIN2, KLHL25, RND2, ENSFCAP00000032917, KBTBD6, KLHL21, ZBTB6, PDCD6, FBXL12, BTBD7, MARCHF8, PRRT1, KLHL42, SLC25A36, KCTD10, KCTD17, KLHL9, RGCC, DDAH1, FBXO24, CPA4, SEC14L1, ENSFCAP00000060470, RNF167
Mixed, incl. Cul3-RING ubiquitin ligase complex, and CRAL-TRIO lipid binding domain superfamily: RNF152, KLHL22, LZTR1, PDCD4, ZNRF1, RECK, CYB561A3, KLHL8, ZNF277, IPP, KLHL18, LOC101081981, GPR160, TNFAIP1, ZBTB12, KCTD13, BNIPL, ENSFCAP00000029776, KLHL25, RND2, ENSFCAP00000032917, KBTBD6, KLHL21, ZBTB6, PDCD6, BTBD7, MARCHF8, PRRT1, KLHL42, SLC25A36, KCTD10, KCTD17, KLHL9, RGCC, DDAH1, CPA4, SEC14L1, ENSFCAP00000060470, RNF167
Mixed, incl. Cul3-RING ubiquitin ligase complex, and Divergent CRAL/TRIO domain: RNF152, KLHL22, LZTR1, ZNRF1, CYB561A3, KLHL8, ZNF277, IPP, KLHL18, LOC101081981, GPR160, TNFAIP1, KCTD13, BNIPL, ENSFCAP00000029776, KLHL25, RND2, ENSFCAP00000032917, KBTBD6, KLHL21, ZBTB6, BTBD7, KLHL42, SLC25A36, KCTD10, KCTD17, KLHL9, RGCC, CPA4, SEC14L1, ENSFCAP00000060470, RNF167
Mixed, incl. Cul3-RING ubiquitin ligase complex, and ZN622/Rei1/Reh1, zinc finger C2H2-type: RNF152, KLHL22, LZTR1, ZNRF1, CYB561A3, ZNF277, IPP, KLHL18, TNFAIP1, KCTD13, ENSFCAP00000029776, KLHL25, RND2, ENSFCAP00000032917, KBTBD6, KLHL21, ZBTB6, BTBD7, KLHL42, KCTD10, KCTD17, KLHL9, SEC14L1, ENSFCAP00000060470, RNF167
Cul3-RING ubiquitin ligase complex, and ZN622/Rei1/Reh1, zinc finger C2H2-type: RNF152, KLHL22, LZTR1, ZNRF1, ZNF277, KLHL18, TNFAIP1, KCTD13, KLHL25, RND2, ENSFCAP00000032917, KLHL21, ZBTB6, BTBD7, KLHL42, KCTD10, KCTD17, KLHL9, SEC14L1, RNF167
BTB/POZ domain-containing adapter for CUL3-mediated RhoA degradation protein 1/2/3, and Cul3-RING ubiquitin ligase complex: LZTR1, KLHL18, TNFAIP1, KCTD13, KLHL25, RND2, ENSFCAP00000032917, ZBTB6, BTBD7, KLHL42, KCTD10, KCTD17, KLHL9
BTB/POZ domain-containing adapter for CUL3-mediated RhoA degradation protein 1/2/3, and Rho (Ras homology) subfamily of Ras-like small GTPases: TNFAIP1, KCTD13, RND2, ENSFCAP00000032917, KCTD10, KCTD17
Mixed, incl. Positive regulation of DNA methylation-dependent heterochromatin assembly, and ARF7 effector protein, C-terminal: CCNQ, HDGFL2, SETDB1, PHF7, ATF7IP, ARL14EPL, ATF7IP2, TASOR, ENSFCAP00000032082, OBI1, ARL14EP, HDGF, ENSFCAP00000053370
